Thymidylate biosynthesis in Pelagerythrobacter marensis KCTC 22370

Genome GCF_001028625.1 (Alphaproteobacteria); 4 of 7 orthologous groups present.

- Dcd, dCTP deaminase (COG0717; EC 3.5.4.13): AM2010_RS11675 (WP_047807212.1, 184 aa)
- Dut, dUTP pyrophosphatase (dUTPase) (COG0756; EC 3.6.1.23): AM2010_RS13565 (WP_047807523.1, 153 aa)
- ThyA, Thymidylate synthase (COG0207; EC 2.1.1.45): AM2010_RS05365 (WP_047806196.1, 318 aa)
- Tmk, Thymidylate kinase (COG0125; EC 2.7.4.9): AM2010_RS04805 (WP_047806106.1, 213 aa)
Not found in this genome: NrdD (COG1328), Dut2 (COG4508), ThyX (COG1351)
